Carbohydrate-active enzymes of one genome, by CAZy family (locus or protein name [GenBank protein]).
Glycoside Hydrolases (GH) in 32 proteins; GlycosylTransferases (GT) in 35 proteins; Carbohydrate Esterases (CE) in 3 proteins; Carbohydrate-Binding Modules (CBM) in 6 proteins

GH1
  AB4I99_04385 (BglA) [XTD38987.1]
  AB4I99_00395 [XTD38443.1]
GH2
  AB4I99_06505 [XTD39277.1]
  AB4I99_06500 (fragment) [XTD39276.1]
GH3
  AB4I99_09135 (BglX) [XTD39646.1]
GH4
  AB4I99_22960 (MelA) [XTD38114.1]
GH13
  AB4I99_00930 (MalS) [XTD38520.1]
  AB4I99_10625 (AmyA) [XTD39847.1]
GH18
  AB4I99_14980 [XTD37039.1]
GH19
  AB4I99_08210 [XTD39510.1]
  AB4I99_08705 [XTD39590.1]
  AB4I99_10245 [XTD39793.1]
GH23
  AB4I99_04085 (MltC) [XTD38945.1]
  AB4I99_11435 (EmtA) [XTD39953.1]
GH23+CBM50+CBM50
  AB4I99_20150 (MltD) [XTD37746.1]
GH24
  AB4I99_16540 [XTD37256.1]
  AB4I99_01195 (fragment) [XTD38557.1]
  AB4I99_12075 [XTD40046.1]
GH31
  AB4I99_17335 [XTD37367.1]
  AB4I99_00505 (YicI) [XTD38457.1]
GH36
  AB4I99_06520 (fragment) [XTD39280.1]
  AB4I99_06515 (fragment) [XTD39279.1]
  AB4I99_06530 [XTD39281.1]
GH102
  AB4I99_04940 (MltA) [XTD39065.1]
GH103
  AB4I99_05565 (MltB) [XTD39152.1]
GH105
  AB4I99_10935 [XTD39886.1]
GH186
  AB4I99_12690 [XTD40136.1]
GHnc
  AB4I99_00935 [XTD38521.1]
  AB4I99_22590 [XTD38070.1]
  AB4I99_00280 [XTD38434.1]
GT2
  AB4I99_01500 [XTD38596.1]
  AB4I99_09545 (WcaA) [XTD39706.1]
  AB4I99_04700 (PgaC) (fragment) [XTD39031.1]
  AB4I99_09710 (fragment) [XTD39725.1]
  AB4I99_09715 [XTD39726.1]
  AB4I99_05970 [XTD39211.1]
  AB4I99_05845 [XTD39192.1]
  AB4I99_00740 [XTD38493.1]
  AB4I99_00705 [XTD38488.1]
  AB4I99_09690 [XTD39722.1]
GT4
  AB4I99_05850 [XTD39193.1]
  AB4I99_09590 (WcaI) [XTD39712.1]
  AB4I99_05855 [XTD39194.1]
  AB4I99_21225 (fragment) [XTD37892.1]
  AB4I99_00660 [XTD38479.1]
GT5
  AB4I99_01750 (GlgA) [XTD38629.1]
GT8
  AB4I99_00680 (fragment) [XTD38483.1]
  AB4I99_00670 (fragment) [XTD38481.1]
  AB4I99_00695 (fragment) [XTD38486.1]
  AB4I99_00675 (fragment) [XTD38482.1]
  AB4I99_00690 (fragment) [XTD38485.1]
GT9
  AB4I99_00720 (RfaF) [XTD38490.1]
  AB4I99_00700 (RfaQ) [XTD38487.1]
GT19
  AB4I99_20295 (LpxB) [XTD37765.1]
GT20
  AB4I99_10840 (OtsA) [XTD39875.1]
GT26
  AB4I99_24775 (WecG) [XTD38361.1]
GT30
  AB4I99_00650 (WaaA) (fragment) [XTD38477.1]
GT51
  AB4I99_20455 (MrcB) [XTD37791.1]
  AB4I99_02730 (MtgA) [XTD38759.1]
GT56
  AB4I99_24785 [XTD38363.1]
GT119
  AB4I99_20695 (FtsW) [XTD37822.1]
GT120
  AB4I99_24780 (WzyE) [XTD38362.1]
GT121
  AB4I99_00710 (fragment) [XTD38489.1]
GT130
  AB4I99_09705 [XTD39724.1]
GTnc
  AB4I99_09555 (WcaC) [XTD39708.1]
CE8
  AB4I99_17615 [XTD37407.1]
CE9
  AB4I99_18110 (NagA) [XTD37469.1]
CE11
  AB4I99_20660 (LpxC) [XTD37817.1]
CBM32
  AB4I99_06495 [XTD39275.1]
CBM48+GH13
  AB4I99_01735 (GlgB) [XTD38626.1]
  AB4I99_01740 (GlgX) [XTD38627.1]
CBM50
  AB4I99_04570 (ActS) [XTD39014.1]
  AB4I99_05745 (LysM) [XTD39179.1]

The entry described above is Citrobacter murliniae 24249.